FMN biosynthesis in Pavo cristatus

Class: Cofactor biosynthesis. Proteins placed by automatic annotation (unreviewed entries).

Sub-pathway: FMN from riboflavin (ATP route)
Step 1 of 1: riboflavin kinase (EC 2.7.1.26). Genes: ENSPSTG00000011032.1 (A0A8C9FGU8), ENSPSTG00000010656.1 (A0A8C9FH85)
  riboflavin + ATP = FMN + ADP + H(+) [RHEA:14357]

Not placed at a step:
Other members. Genes: ENSPSTG00000005269.1 (A0A8C9EXI3)
